Glycerol degradation via glycerol kinase pathway in Dicentrarchus labrax

Class: Polyol metabolism. Proteins placed by automatic annotation (unreviewed entries).

Sub-pathway: sn-glycerol 3-phosphate from glycerol
Step 1 of 1: glycerol kinase (EC 2.7.1.30). Genes: LOC127366199 (A0A8C4HS60)
  glycerol + ATP = sn-glycerol 3-phosphate + ADP + H(+) [RHEA:21644]

Not placed at a step:
Other members. Genes: gk5 (A0A8C4DLY8), gk (A0A8C4EFX5), LOC127366199 (A0A8C4HTP2)
